EMBL GEMs Mycoplasma ovipneumoniae NM2010: Sterol Biosynthesis
Organism: Mycoplasma ovipneumoniae NM2010
3 reactions.
The model file names no subsystems; reactions are grouped by the subsystem or pathway that their identifiers have in BiGG, VMH, KEGG or MetaCyc, so a group may be only a fragment of its pathway.

1. Mevalonate kinase  ctp (MEVK2), EC 2.7.1.36
   CTP + R Mevalonate => CDP + H+ + R 5 Phosphomevalonate  (cytosol)

2. Phosphomevalonate kinase (PMEVK), EC 2.7.4.2
   ATP + R 5 Phosphomevalonate => ADP + R 5 Diphosphomevalonate  (cytosol)

3. Diphosphomevalonate decarboxylase (DPMVD), EC 4.1.1.33
   ATP + R 5 Diphosphomevalonate => ADP + CO2 + Isopentenyl diphosphate + Phosphate  (cytosol)